Glycosphingolipid biosynthesis - globo and isoglobo series - Magnolia sinica
KEGG pathway msin00603
Organism: Magnolia sinica (Eukaryotes > Plants > other Core angiosperms > Magnolia family)
Derived from the reference map by orthology, which does not show that the pathway is active here.
Class: Metabolism > Glycan biosynthesis and metabolism

## Reactions
Lactosylceramide => Globotriaosylceramide. UDP-D-galactose + Lactosylceramide <=> UDP + Globotriaosylceramide (R05960, EC 2.4.1.228). Catalysed by lactosylceramide 4-alpha-galactosyltransferase: 131220772, 131252580, 131253060, 131253356, 131231241.
Globotriaosylceramide => Lactosylceramide. H2O + Globotriaosylceramide <=> D-Galactose + Lactosylceramide (R05961, EC 3.2.1.22). Catalysed by alpha-galactosidase: 131253576, 131257339, 131257892, 131241966, 131229606, 131242864, 131242865, 131244323, 131244418, 131244423.
Globoside => Globotriaosylceramide. H2O + Globoside <=> N-Acetyl-D-galactosamine + Globotriaosylceramide (R05963, EC 3.2.1.52). Catalysed by hexosaminidase: 131222652, 131240266, 131240268, 131241155.
Globoside => IV4-alpha-Gal-Gb4Cer. UDP-D-galactose + Globoside <=> UDP + IV4-alpha-Gal-Gb4Cer (R11376, EC 2.4.1.228). Catalysed by lactosylceramide 4-alpha-galactosyltransferase: 131220772, 131252580, 131253060, 131253356, 131231241.
NORint => NOR2 antigen. UDP-D-galactose + NORint <=> UDP + NOR2 antigen (R11377, EC 2.4.1.228). Catalysed by lactosylceramide 4-alpha-galactosyltransferase: 131220772, 131252580, 131253060, 131253356, 131231241.
